# Bacterial secretion system - Halalkaliarchaeum desulfuricum
KEGG pathway hdf03070
Organism: Halalkaliarchaeum desulfuricum (Prokaryotes > Archaea > Methanobacteriota > Halalkaliarchaeum)
Projected from a reference pathway through KEGG orthologs, so not all of it need apply to this organism.
Class: Environmental Information Processing > Membrane transport

Genes:
- secD (AArcSl_0829): preprotein translocase subunit SecD [K03072]
- secF (AArcSl_0830): preprotein translocase subunit SecF [K03074]
- secY (AArcSl_0672): preprotein translocase subunit SecY [K03076]
- ftsY (AArcSl_1817): fused signal recognition particle receptor [K03110]
- tatA (AArcSl_1172): sec-independent protein translocase protein TatA [K03116]
- tatC (AArcSl_1498): sec-independent protein translocase protein TatC [K03118]
- tatC2 (AArcSl_1499): sec-independent protein translocase protein TatC [K03118]
